Cytoskeleton organisation > microfilament network > actin-membrane compartment interaction
Lotus japonicus, MapMan bin assignment (MapMan store resource 543)

Identifier: 20.2.5
Parent bin: Cytoskeleton organisation > microfilament network
Child terms with annotated genes: Cytoskeleton organisation > microfilament network > actin-membrane compartment interaction > NET-type actin-membrane nexus protein families (12)

Cytoskeleton organisation > microfilament network > actin-membrane compartment interaction > NET-type actin-membrane nexus protein families (12):
- lotjagi1g1v0105700
- lotjagi1g1v0136900
- lotjagi1g1v0305100
- lotjagi1g1v0345600
- lotjagi1g1v0716200
- lotjagi1g1v0745300
- lotjagi2g1v0327800
- lotjagi2g1v0454300
- lotjagi4g1v0161100
- lotjagi5g1v0170300
- lotjagi5g1v0262200
- lotjagi5g1v0311400
